Organism: Nocardia farcinica IFM 10152. Proteins placed by automatic annotation (unreviewed entries).

Other members. Genes: lspA (PNF1_340, Q5YMN2), lspA (NFA_17880, Q5YYV7)

Pathway: lipoprotein biosynthesis (signal peptide cleavage) (protein modification) in Nocardia farcinica IFM 10152.
